Acetyl-CoA biosynthesis in Evansella caseinilytica

Class: Metabolic intermediate biosynthesis. Proteins placed by automatic annotation (unreviewed entries).

Sub-pathway: acetyl-CoA from acetate
Step 1 of 2: acetate kinase (EC 2.7.2.1). Genes: ackA (SAMN05421736_1091, A0A1H3RR00)
  acetate + ATP = acetyl phosphate + ADP [RHEA:11352]
